Signaling pathways regulating pluripotency of stem cells - Monodelphis domestica (gray short-tailed opossum)
KEGG pathway mdo04550
Organism: Monodelphis domestica (gray short-tailed opossum) (Eukaryotes > Animals > Mammals > Didelphimorphia)
Projected from a reference pathway through KEGG orthologs, so not all of it need apply to this organism.
Class: Cellular Processes > Cellular community - eukaryotes

Interactions and regulation (reference wiring, genes placed by orthology):
- LIF activates LIFR/IL6ST.
- LIFR/IL6ST activates JAK1/JAK2/JAK3, GRB2 and PIK3CA group (PIK3CA, PIK3CB, PIK3CD, PIK3R5, PIK3R1, PIK3R2, PIK3R3).
- PIK3CA group indirectly activates AKT2/AKT1/AKT3.
- GRB2 indirectly activates MAP2K1/MAP2K2.
- MAP2K1/MAP2K2 activates MAPK3/MAPK1 by phosphorylation.
- MAPK3/MAPK1 inhibits TBX3.
- TBX3 induces expression of NANOG.
- NANOG induces expression of POU5F3/POU5F1.
- POU5F3/POU5F1 induces expression of SOX2.
- SOX2 induces expression of NANOG.
- JAK1/JAK2/JAK3 activates STAT3.
- STAT3 induces expression of KLF4 and MYC.
- KLF4 induces expression of SOX2.
- INHBA/INHBB/INHBC activates ACVR1C/ACVR2A/ACVR2B.
- ACVR1C/ACVR2A/ACVR2B activates SMAD2/SMAD3.
- NODAL activates ACVR1C/ACVR2A/ACVR2B.
- BMP4 activates BMPR1A group (BMPR1A, BMPR1B, ACVR1, BMPR2).
- BMPR1A group activates SMAD1/SMAD5/SMAD9.
- BMPR1A group indirectly inhibits MAPK3/MAPK1 and MAPK12 group (MAPK12, MAPK11, MAPK14, MAPK13).
- SMAD1/SMAD5/SMAD9 induces expression of DUSP9 and ID1 group (ID1, ID2, ID3, ID4).
- SMAD1/SMAD5/SMAD9 binds SMAD4.
- DUSP9 inhibits MAPK3/MAPK1.
- WNT1 group (WNT1, WNT2, WNT2B, WNT3, WNT3A, WNT4, WNT5A, WNT5B, WNT6, WNT7B, WNT7A, WNT8A, WNT8B, WNT9B, WNT9A, WNT10A, WNT11, WNT16) activates FZD2 group (FZD2, FZD3, FZD4, FZD5, FZD8, FZD6, FZD7, FZD1, FZD10, FZD9).
- FZD2 group activates DVL1/DVL3/DVL2.
- DVL1/DVL3/DVL2 inhibits GSK3B.
- GSK3B inhibits CTNNB1 by phosphorylation.
- CTNNB1 inhibits TCF3.
- TCF3 represses expression of ESRRB.
- The complex of APC/APC2 + AXIN1/AXIN2 + CTNNB1 activates TCF7.
- SMAD2/SMAD3 binds SMAD4.
- FGF2 activates FGFR1 group (FGFR1, FGFR2, FGFR3, FGFR4).
- FGFR1 group activates HRAS group (HRAS, KRAS, NRAS, 100022523 [NRAS]) and PIK3CA group.
- HRAS group activates RAF1.
- RAF1 activates MAP2K1/MAP2K2 by phosphorylation.
- IGF1 activates IGF1R.
- IGF1R activates PIK3CA group.
- WNT1 group activates FZD2 group.
- GSK3B inhibits MYC by phosphorylation.

Genes:
- WNT2 (100011991): Wnt family member 2 [K00182]
- WNT2B (100033140): Wnt family member 2B [K00182]
- WNT3 (100024702): Wnt family member 3 [K00312]
- WNT3A (100025651): Wnt family member 3A [K00312]
- WNT4 (100026048): Wnt family member 4 [K00408]
- WNT5A (100012859): Wnt family member 5A [K00444]
- WNT5B (100021212): Wnt family member 5B [K00444]
- WNT6 (100010861): Wnt family member 6 [K00445]
- WNT7B (100014091): Wnt family member 7B [K00572]
- WNT7A (100028905): Wnt family member 7A [K00572]
- WNT8A (100024816): Wnt family member 8A [K00714]
- WNT8B (100027787): Wnt family member 8B [K00714]
- PIK3CA (100010412): phosphatidylinositol-4,5-bisphosphate 3-kinase catalytic subunit alpha [K00922; EC 2.7.1.153]
- PIK3CB (100017332): phosphatidylinositol-4,5-bisphosphate 3-kinase catalytic subunit beta [K00922; EC 2.7.1.153]
- PIK3CD (100024769): phosphatidylinositol-4,5-bisphosphate 3-kinase catalytic subunit delta [K00922; EC 2.7.1.153]
- WNT9B (100024657): Wnt family member 9B [K01064]
- WNT9A (100025627): Wnt family member 9A [K01064]
- WNT10A (100010973): Wnt family member 10A [K01357]
- WNT11 (100028529): Wnt family member 11 [K01384]
- WNT16 (100012964): Wnt family member 16 [K01558]
- APC (100013592): APC, WNT signaling pathway regulator [K02085]
- APC2 (100020785): APC2, WNT signaling pathway regulator [K02085]
- CTNNB1 (100022896): catenin beta 1 [K02105]
- AXIN1 (100016298): axin 1 [K02157]
- FZD2 (100023490): frizzled class receptor 2 [K02235]
- FZD3 (100030835): frizzled class receptor 3 [K02329]
- DVL1 (100010047): dishevelled segment polarity protein 1 [K02353]
- DVL3 (100022768): dishevelled segment polarity protein 3 [K02353]
- DVL2 (100617787): dishevelled segment polarity protein 2 [K02353]
- FZD4 (100025855): frizzled class receptor 4 [K02354]
- FZD5 (100016198): frizzled class receptor 5 [K02375]
- FZD8 (100018016): frizzled class receptor 8 [K02375]
- FZD6 (100023959): frizzled class receptor 6 [K02376]
- FZD7 (100019281): frizzled class receptor 7 [K02432]
- FZD1 (100027981): frizzled class receptor 1 [K02432]
- TCF7 (100017589): transcription factor 7 (T-cell specific, HMG-box) [K02620]
- PIK3R5 (100012464): phosphoinositide-3-kinase regulatory subunit 5 [K02649]
- PIK3R1 (100019317): phosphoinositide-3-kinase regulatory subunit 1 [K02649]
- PIK3R2 (100032726): phosphoinositide-3-kinase regulatory subunit 2 [K02649]
- PIK3R3 (100616957): phosphoinositide-3-kinase regulatory subunit 3 [K02649]
- HRAS (100032921): HRas proto-oncogene, GTPase [K02833]
- FZD10 (100028967): frizzled class receptor 10 [K02842]
- FZD9 (100029447): frizzled class receptor 9 [K02842]
- GSK3B (100012447): glycogen synthase kinase 3 beta [K03083; EC 2.7.11.26]
- WNT1 (100032741): Wnt family member 1 [K03209]
- FGFR1 (100029852): fibroblast growth factor receptor 1 [K04362; EC 2.7.10.1]
- GRB2 (100022894): growth factor receptor bound protein 2 [K04364]
- RAF1 (100015410): Raf-1 proto-oncogene, serine/threonine kinase [K04366; EC 2.7.11.1]
- MAP2K1 (100018410): mitogen-activated protein kinase kinase 1 [K04368; EC 2.7.12.2]
- MAP2K2 (100018044): mitogen-activated protein kinase kinase 2 [K04369; EC 2.7.12.2]
- MAPK3 (100012916): mitogen-activated protein kinase 3 [K04371; EC 2.7.11.24]
- MAPK1 (100028096): mitogen-activated protein kinase 1 [K04371; EC 2.7.11.24]
- MYC (100032344): v-myc avian myelocytomatosis viral oncogene homolog [K04377]
- AXIN2 (100024610): axin 2 [K04385]
- MAPK12 (100010279): mitogen-activated protein kinase 12 [K04441; EC 2.7.11.24]
- MAPK11 (100010891): mitogen-activated protein kinase 11 [K04441; EC 2.7.11.24]
- MAPK14 (100026324): mitogen-activated protein kinase 14 [K04441; EC 2.7.11.24]
- MAPK13 (100028821): mitogen-activated protein kinase 13 [K04441; EC 2.7.11.24]
- JAK2 (100017930): Janus kinase 2 [K04447; EC 2.7.10.2]
- AKT2 (100014564): AKT serine/threonine kinase 2 [K04456; EC 2.7.11.1]
- AKT1 (100019947): AKT serine/threonine kinase 1 [K04456; EC 2.7.11.1]
- AKT3 (100027373): AKT serine/threonine kinase 3 [K04456; EC 2.7.11.1]
- SMAD2 (100014493): SMAD family member 2 [K04500]
- SMAD3 (100018703): SMAD family member 3 [K04500, K23605]
- SMAD4 (100010143): SMAD family member 4 [K04501]
- BMP4 (100010652): bone morphogenetic protein 4 [K04662]
- NODAL (100023464): nodal growth differentiation factor [K04666]
- INHBA (100013637): inhibin beta [K04667]
- LEFTY2 (100025872): left-right determination factor 2 [K04668]
- ACVR2A (100018756): activin [K04670; EC 2.7.11.30]
- BMPR2 (100018765): bone morphogenetic protein receptor type 2 [K04671; EC 2.7.11.30]
- BMPR1A (100026839): bone morphogenetic protein receptor type 1A [K04673; EC 2.7.11.30]
- ACVR1 (100021438): activin [K04675; EC 2.7.11.30]
- SMAD1 (100018882): SMAD family member 1 [K04676]
- ID1 (100010733): inhibitor of DNA binding 1, HLH protein [K04680]
- STAT3 (100011382): signal transducer and activator of transcription 3 [K04692]
- LIFR (100019437): leukemia inhibitory factor receptor alpha [K05058]
- IL6ST (100017284): interleukin 6 signal transducer [K05060]
- IGF1R (100020095): insulin like growth factor 1 receptor [K05087; EC 2.7.10.1]
- FGFR2 (100025727): fibroblast growth factor receptor 2 [K05093; EC 2.7.10.1]
- FGFR3 (100023287): fibroblast growth factor receptor 3 [K05094; EC 2.7.10.1]
- FGFR4 (100031838): fibroblast growth factor receptor 4 [K05095; EC 2.7.10.1]
- LIF (100018708): leukemia inhibitory factor [K05419]
- IGF1 (100021295): insulin like growth factor 1 [K05459]
- KRAS (554186): KRAS proto-oncogene, GTPase [K07827]
- 100022523: GTPase NRas-like [K07828]
- NRAS (554197): neuroblastoma RAS viral oncogene homolog [K07828]
- ONECUT1 (100026501): one cut homeobox 1 [K08026]
- PAX6 (100022926): paired box 6 [K08031]
- ESRRB (100022782): estrogen related receptor beta [K08553]
- TCF3 (100017411): transcription factor 3 [K09063]
- HAND1 (100025000): heart and neural crest derivatives expressed 1 [K09071]
- NEUROG1 (100015985): neurogenin 1 [K09081]
- REST (100016000): RE1 silencing transcription factor [K09222]
- HOXA1 (100010240): homeobox A1 [K09301]
- HOXB1 (100018107): homeobox B1 [K09301]
- HOXD1 (100026351): homeobox D1 [K09301]
- OTX1 (100031880): orthodenticle homeobox 1 [K09326]
- HESX1 (100010389): HESX homeobox 1 [K09354]
- POU5F3 (100022539): POU domain, class 5, transcription factor 3-like [K09367]
- POU5F1 (103096338): POU class 5 homeobox 1 [K09367]
- ISL1 (100016167): ISL LIM homeobox 1 [K09370]
- ZFHX3 (100020546): zinc finger homeobox 3 [K09378]
- NANOG (100013584): Nanog homeobox [K10164]
- TBX3 (100027044): T-box 3 [K10177]
- RIF1 (100014084): replication timing regulatory factor 1 [K11138]
- JAK1 (100031307): Janus kinase 1 [K11217; EC 2.7.10.2]
- JAK3 (100010720): Janus kinase 3 [K11218; EC 2.7.10.2]
- KAT6A (100030102): lysine acetyltransferase 6A [K11305; EC 2.3.1.48]
- SETDB1 (100618580): SET domain bifurcated 1 [K11421; EC 2.1.1.366]
- BMI1 (100019794): polycomb complex protein BMI-1 [K11459]
- PCGF2 (100017034): polycomb group ring finger 2 [K11460]
- PCGF6 (100028692): polycomb group ring finger 6 [K11470]
- JARID2 (100025851): jumonji and AT-rich interaction domain containing 2 [K11478]
- PCGF1 (100017124): polycomb group ring finger 1 [K11487]
- PCGF3 (100018459): polycomb group ring finger 3 [K11488]
- PCGF5 (100018671): polycomb group ring finger 5 [K11489]
- ACVR1C (100021309): activin [K13568; EC 2.7.11.30]
- BMPR1B (100016370): bone morphogenetic protein receptor type 1B [K13578; EC 2.7.11.30]
- ACVR2B (100029516): activin [K13596; EC 2.7.11.30]
- SMARCAD1 (100016491): SWI/SNF-related, matrix-associated actin-dependent regulator of chromatin, subfamily a, containing DEAD/H box 1 [K14439; EC 5.6.2.-]
- MEIS1 (100031797): Meis homeobox 1 [K15613]
- SMAD5 (100011974): SMAD family member 5 [K16790]
- SMAD9 (100027248): SMAD family member 9 [K16791]
- SOX2 (100014523): SRY-box 2 [K16796]
- ID2 (100028188): inhibitor of DNA binding 2, HLH protein [K17693]
- ID3 (100009765): inhibitor of DNA binding 3, HLH protein [K17694]
- ID4 (100018112): inhibitor of DNA binding 4, HLH protein [K17695]
- KLF4 (100022159): Kruppel like factor 4 [K17846]
- MYF5 (100013522): myogenic factor 5 [K18484]
- ZIC3 (100010565): Zic family member 3 [K18487]
- DLX5 (100012748): distal-less homeobox 5 [K18489]
- LHX5 (100028420): LIM homeobox 5 [K18493]
- FGF2 (619384): fibroblast growth factor 2 [K18497]
- DUSP9 (100027857): dual specificity phosphatase 9 [K18498; EC 3.1.3.16, 3.1.3.48]
- SKIL (100010058): ski-like protein [K18499]
- INHBB (100010407): inhibin beta [K22687]
- INHBC (100028025): inhibin beta [K22688]
